Ether lipid metabolism in Catenibacterium sp. CAG:290 (metagenomic species pangenome msp_0281)
Subsystem of Gut microbiome atlas model msp_0281, a genome-scale metabolic model of Catenibacterium sp. CAG:290 (metagenomic species pangenome msp_0281). It holds 3 reactions.
The model file names no subsystems; reactions are grouped by the subsystem or pathway that their identifiers have in BiGG, VMH, KEGG or MetaCyc, so a group may be only a fragment of its pathway.

- H2O + 2-Acetyl-1-alkyl-sn-glycero-3-phosphocholine → Acetate + H+ + 1-Alkyl-sn-glycero-3-phosphocholine in the cytosol. 1-Alkyl-2-acetyl-sn-glycero-3-phosphocholine acetohydrolase (EC 3.1.1.47), no gene assigned.
- Acyl-CoA + 1-Alkyl-sn-glycero-3-phosphate → CoA + 2-Acyl-1-alkyl-sn-glycero-3-phosphate in the cytosol. Acetyl-CoA:1-alkyl-sn-glycero-3-phosphate 2-O-acetyltransferase (EC 2.3.1.51), no gene assigned.
- H2O + H+ + Plasmenylethanolamine → Phosphoethanolamine + 1-Alkenyl-2-acylglycerol in the cytosol. Plasmenylethanolamine ethanolamine phosphohydrolase (EC 3.1.4.3), no gene assigned.